Molybdopterin biosynthesis in Candidatus Pelagisphaera phototrophica

Genome GCF_014529625.1 (Verrucomicrobiota); 11 of 12 orthologous groups present.

- ModA, ABC-type molybdate transport system, periplasmic component (COG0725): GA004_RS06385 (WP_283396481.1, 264 aa)
- ModB, ABC-type molybdate transport system, permease component (COG4149): GA004_RS06390 (WP_283396482.1, 226 aa)
- ModC, ABC-type molybdate transport system, ATPase component (COG4148): GA004_RS06395 (WP_283396483.1, 370 aa)
- MoaA, GTP 3',8-cyclase MoaA (COG2896; EC 4.1.99.22): GA004_RS01900 (WP_283395597.1, 341 aa)
  GTP + AH2 + S-adenosyl-L-methionine = (8S)-3',8-cyclo-7,8-dihydroguanosine 5'-triphosphate + 5'-deoxyadenosine + L-methionine + A + H(+)
- MoaC, Molybdenum cofactor biosynthesis enzyme MoaC (COG0315; EC 4.6.1.17): GA004_RS02130 (WP_283395643.1, 158 aa)
  (8S)-3',8-cyclo-7,8-dihydroguanosine 5'-triphosphate = cyclic pyranopterin phosphate + diphosphate
- MoaE, Molybdopterin synthase catalytic subunit MoaE (COG0314; EC 2.8.1.12): GA004_RS02120 (WP_283395641.1, 142 aa)
  2 [molybdopterin-synthase sulfur-carrier protein]-C-terminal-Gly-aminoethanethioate + cyclic pyranopterin phosphate + H2O = molybdopterin + 2 [molybdopterin-synthase sulfur-carrier protein]-C-terminal Gly-Gly + 2 H(+)
- MoaD, Molybdopterin synthase sulfur carrier subunit MoaD (COG1977; EC 2.8.1.12): GA004_RS02125 (WP_283395642.1, 79 aa)
  2 [molybdopterin-synthase sulfur-carrier protein]-C-terminal-Gly-aminoethanethioate + cyclic pyranopterin phosphate + H2O = molybdopterin + 2 [molybdopterin-synthase sulfur-carrier protein]-C-terminal Gly-Gly + 2 H(+)
- MobA, Molybdopterin-guanine dinucleotide biosynthesis protein A (COG0746; EC 2.7.7.77): GA004_RS05910 (WP_283396386.1, 199 aa)
  Mo-molybdopterin + GTP + H(+) = Mo-molybdopterin guanine dinucleotide + diphosphate
- ThiF, Molybdopterin biosynthesis adenylyltransferase (COG0476; EC 2.7.7.80): GA004_RS08205 (WP_283396842.1, 390 aa)
  [molybdopterin-synthase sulfur-carrier protein]-C-terminal Gly-Gly + ATP + H(+) = [molybdopterin-synthase sulfur-carrier protein]-C-terminal Gly-Gly-AMP + diphosphate
- MoeA, Molybdopterin Mo-transferase (COG0303; EC 2.10.1.1): GA004_RS02135 (WP_283395644.1, 406 aa)
  adenylyl-molybdopterin + molybdate = Mo-molybdopterin + AMP + H(+)
- MoaB, Molybdopterin adenylyltransferase MoaB/MogA (COG0521; EC 2.7.7.75): GA004_RS17245 (WP_283395122.1, 178 aa)
  molybdopterin + ATP + H(+) = adenylyl-molybdopterin + diphosphate
Not found in this genome: MobB (COG1763)
